Pathway: Type I polyketide structures - Kitasatospora purpeofusca
KEGG pathway kpur01052
Organism: Kitasatospora purpeofusca (Prokaryotes > Bacteria > Actinomycetota > Kitasatospora)
Genes are placed on KEGG's reference pathway by orthology. The organism may not use every step.
Only part of this genome's gene assignments is listed here.
Class: Metabolism > Metabolism of terpenoids and polyketides

## Genes
  ACFCLZ_36340: rapamycin polyketide synthase A/B/C [K16420]
